A KEGG organism pathway
Organism: Lysinibacillus sphaericus (Prokaryotes > Bacteria > Bacilli > Lysinibacillus)
Genes are placed on KEGG's reference pathway by orthology. The organism may not use every step.

Reaction sequence 1 (genes listed for only part of it)
Step 1: GTP => Formamidopyrimidine nucleoside triphosphate. GTP + H2O <=> Formamidopyrimidine nucleoside triphosphate (R00428, EC 3.5.4.16). Catalysed by GTP cyclohydrolase IA: Bsph_1930.
Step 2: Formamidopyrimidine nucleoside triphosphate => 2,5-Diaminopyrimidine nucleoside triphosphate. Formamidopyrimidine nucleoside triphosphate + H2O <=> 2,5-Diaminopyrimidine nucleoside triphosphate + Formate (R05046, EC 3.5.4.16). Catalysed by GTP cyclohydrolase IA: Bsph_1930.
Step 3: 2,5-Diaminopyrimidine nucleoside triphosphate <=> 2,5-Diamino-6-(5'-triphosphoryl-3',4'-trihydroxy-2'-oxopentyl)-amino-4-oxopyrimidine (R05048, EC 3.5.4.16). Catalysed by GTP cyclohydrolase IA: Bsph_1930.
Step 4: 2,5-Diamino-6-(5'-triphosphoryl-3',4'-trihydroxy-2'-oxopentyl)-amino-4-oxopyrimidine => 7,8-Dihydroneopterin 3'-triphosphate. 7,8-Dihydroneopterin 3'-triphosphate + H2O <=> 2,5-Diamino-6-(5'-triphosphoryl-3',4'-trihydroxy-2'-oxopentyl)-amino-4-oxopyrimidine (R04639, EC 3.5.4.16). Catalysed by GTP cyclohydrolase IA: Bsph_1930.
Step 5: 7,8-Dihydroneopterin 3'-triphosphate => Dihydroneopterin phosphate. 7,8-Dihydroneopterin 3'-triphosphate + H2O <=> Dihydroneopterin phosphate + Diphosphate (R04638, EC 3.6.1.67). Catalysed by dihydroneopterin triphosphate diphosphatase: ntpA (Bsph_2614).
Step 6: Dihydroneopterin phosphate => 7,8-Dihydroneopterin. Reaction R04621. No gene is listed for this step.
- Alternative to steps 5-6: 7,8-Dihydroneopterin 3'-triphosphate => 7,8-Dihydroneopterin. 7,8-Dihydroneopterin 3'-triphosphate + 3 H2O <=> 7,8-Dihydroneopterin + 3 Orthophosphate (R04620, EC 3.1.3.1). Catalysed by alkaline phosphatase: Bsph_0475.
Step 7: 7,8-Dihydroneopterin => 6-(Hydroxymethyl)-7,8-dihydropterin. 7,8-Dihydroneopterin <=> Glycolaldehyde + 6-(Hydroxymethyl)-7,8-dihydropterin (R03504, EC 4.1.2.25). Catalysed by 7,8-dihydroneopterin aldolase/epimerase/oxygenase: Bsph_0098.
Step 8: 6-(Hydroxymethyl)-7,8-dihydropterin => 6-Hydroxymethyl-7,8-dihydropterin diphosphate. ATP + 6-(Hydroxymethyl)-7,8-dihydropterin <=> AMP + 6-Hydroxymethyl-7,8-dihydropterin diphosphate (R03503, EC 2.7.6.3). Catalysed by 2-amino-4-hydroxy-6-hydroxymethyldihydropteridine diphosphokinase: Bsph_0099.
Step 9: From the product of step 7: 6-(Hydroxymethyl)-7,8-dihydropterin => Dihydropteroate. 6-(Hydroxymethyl)-7,8-dihydropterin + 4-Aminobenzoate <=> Dihydropteroate + H2O (R03066, EC 2.5.1.15). Catalysed by dihydropteroate synthase: Bsph_0097.
Step 10: From the product of step 8: 6-Hydroxymethyl-7,8-dihydropterin diphosphate => Dihydropteroate. 6-Hydroxymethyl-7,8-dihydropterin diphosphate + 4-Aminobenzoate <=> Diphosphate + Dihydropteroate (R03067, EC 2.5.1.15). Catalysed by dihydropteroate synthase: Bsph_0097.
Step 11: Dihydropteroate => Dihydrofolate. ATP + Dihydropteroate + L-Glutamate <=> ADP + Orthophosphate + Dihydrofolate (R02237, EC 6.3.2.12, 6.3.2.17). Catalysed by dihydrofolate synthase / folylpolyglutamate synthase: folC (Bsph_3961), Bsph_3962.
Step 12: Dihydrofolate <=> Tetrahydrofolate. Tetrahydrofolate + NAD+ <=> Dihydrofolate + NADH + H+ (R00936, EC 1.5.1.3). Catalysed by dihydrofolate reductase: Bsph_2724. Alternatively: Tetrahydrofolate + NADP+ <=> Dihydrofolate + NADPH + H+ (R00939, EC 1.5.1.3). Catalysed by dihydrofolate reductase: Bsph_2724.

Reaction sequence 2
Step 1: GTP => Formamidopyrimidine nucleoside triphosphate. Reaction R00428 (Bsph_1930), as in step 1 of reaction sequence 1.
Step 2: Formamidopyrimidine nucleoside triphosphate => 2,5-Diaminopyrimidine nucleoside triphosphate. Reaction R05046 (Bsph_1930), as in step 2 of reaction sequence 1.
Step 3: 2,5-Diaminopyrimidine nucleoside triphosphate => 2,5-Diamino-6-(5'-triphosphoryl-3',4'-trihydroxy-2'-oxopentyl)-amino-4-oxopyrimidine. Reaction R05048 (Bsph_1930), as in step 3 of reaction sequence 1.
Step 4: 2,5-Diamino-6-(5'-triphosphoryl-3',4'-trihydroxy-2'-oxopentyl)-amino-4-oxopyrimidine => 7,8-Dihydroneopterin 3'-triphosphate. Reaction R04639 (Bsph_1930), as in step 4 of reaction sequence 1.
Step 5: 7,8-Dihydroneopterin 3'-triphosphate => 6-Carboxy-5,6,7,8-tetrahydropterin. 7,8-Dihydroneopterin 3'-triphosphate + H2O <=> 6-Carboxy-5,6,7,8-tetrahydropterin + Acetaldehyde + Triphosphate (R09959, EC 4.1.2.50). Catalysed by 6-pyruvoyltetrahydropterin/6-carboxytetrahydropterin synthase: Bsph_3088.
Step 6: 6-Carboxy-5,6,7,8-tetrahydropterin => 7-Carboxy-7-carbaguanine. 6-Carboxy-5,6,7,8-tetrahydropterin <=> 7-Carboxy-7-carbaguanine + Ammonia (R10002, EC 4.3.99.3). Catalysed by 7-carboxy-7-deazaguanine synthase: ykvL (Bsph_3087).
Step 7: 7-Carboxy-7-carbaguanine => 7-Cyano-7-carbaguanine. 2 ATP + Ammonia + 7-Carboxy-7-carbaguanine <=> 2 AMP + 2 Diphosphate + 7-Cyano-7-carbaguanine (R09978, EC 6.3.4.20). Catalysed by 7-cyano-7-deazaguanine synthase: queC (Bsph_3089).
Step 8: 7-Cyano-7-carbaguanine => 7-Aminomethyl-7-carbaguanine. 7-Aminomethyl-7-carbaguanine + 2 NADP+ <=> 7-Cyano-7-carbaguanine + 2 NADPH + 2 H+ (R07605, EC 1.7.1.13). Catalysed by 7-cyano-7-deazaguanine reductase: Bsph_3090.

Reaction sequence 3
Step 1: GTP => (8S)-3',8-Cyclo-7,8-dihydroguanosine 5'-triphosphate. GTP + S-Adenosyl-L-methionine + Reduced acceptor <=> (8S)-3',8-Cyclo-7,8-dihydroguanosine 5'-triphosphate + 5'-Deoxyadenosine + L-Methionine + Acceptor (R09394, EC 4.1.99.22). Catalysed by GTP 3',8-cyclase: Bsph_3321.
Step 2: (8S)-3',8-Cyclo-7,8-dihydroguanosine 5'-triphosphate => Precursor Z. (8S)-3',8-Cyclo-7,8-dihydroguanosine 5'-triphosphate + H2O <=> Precursor Z + Diphosphate (R11372, EC 4.6.1.17). Catalysed by cyclic pyranopterin monophosphate synthase: Bsph_3320.
Step 3: Precursor Z => Molybdopterin. Precursor Z + 2 Thiocarboxy-[sulfur-carrier protein] <=> Molybdopterin + 2 Sulfur-carrier protein (R09395, EC 2.8.1.12). Catalysed by molybdopterin synthase catalytic subunit: Bsph_3314.
Step 4: Molybdopterin => Adenylated molybdopterin. ATP + Molybdopterin <=> Diphosphate + Adenylated molybdopterin (R09726, EC 2.7.7.75). Catalysed by molybdopterin adenylyltransferase: Bsph_3318.
Step 5: Adenylated molybdopterin => Molybdoenzyme molybdenum cofactor. Adenylated molybdopterin + Molybdate <=> Molybdoenzyme molybdenum cofactor + AMP + H2O (R09735, EC 2.10.1.1). Catalysed by molybdopterin molybdotransferase: moeA (Bsph_3316).

Further reactions
- GTP => 2,5-Diamino-6-(5-phospho-D-ribosylamino)pyrimidin-4(3H)-one. GTP + 4 H2O <=> Formate + 2,5-Diamino-6-(5-phospho-D-ribosylamino)pyrimidin-4(3H)-one + 2 Orthophosphate (R00425, EC 3.5.4.25). Catalysed by GTP cyclohydrolase II: Bsph_1750.
- 7,8-Dihydroneopterin 3'-triphosphate => 6-Pyruvoyltetrahydropterin. 7,8-Dihydroneopterin 3'-triphosphate <=> 6-Pyruvoyltetrahydropterin + Triphosphate (R04286, EC 4.2.3.12). Catalysed by 6-pyruvoyltetrahydropterin/6-carboxytetrahydropterin synthase: Bsph_3088.
- 7,8-Dihydroneopterin => 7,8-Dihydroxanthopterin. 7,8-Dihydroneopterin + Oxygen <=> 7,8-Dihydroxanthopterin + Formate + Glycolaldehyde (R11037, EC 1.13.11.81). Catalysed by 7,8-dihydroneopterin aldolase/epimerase/oxygenase: Bsph_0098.
- 7,8-Dihydroneopterin <=> 7,8-Dihydromonapterin (R11073, EC 5.1.99.8). Catalysed by 7,8-dihydroneopterin aldolase/epimerase/oxygenase: Bsph_0098.
- Dihydrofolate <=> Folate. Dihydrofolate + NAD+ <=> Folate + NADH + H+ (R02235, EC 1.5.1.3). Catalysed by dihydrofolate reductase: Bsph_2724.
- Folate => Tetrahydrofolate. Tetrahydrofolate + 2 NAD+ <=> Folate + 2 NADH + 2 H+ (R00937, EC 1.5.1.3). Catalysed by dihydrofolate reductase: Bsph_2724.
- Tetrahydrofolate <=> THF-L-glutamate. ATP + Tetrahydrofolate + L-Glutamate <=> ADP + Orthophosphate + THF-L-glutamate (R00942, EC 6.3.2.17). Catalysed by dihydrofolate synthase / folylpolyglutamate synthase: folC, Bsph_3962.
- Folate => Tetrahydrofolate. Tetrahydrofolate + 2 NADP+ <=> Folate + 2 NADPH + 2 H+ (R00940, EC 1.5.1.3). Catalysed by dihydrofolate reductase: Bsph_2724.
- Dihydrofolate <=> Folate. Dihydrofolate + NADP+ <=> Folate + NADPH + H+ (R02236, EC 1.5.1.3). Catalysed by dihydrofolate reductase: Bsph_2724.
- 7,8-Dihydrobiopterin => Tetrahydrobiopterin. Tetrahydrobiopterin + NADP+ <=> 7,8-Dihydrobiopterin + NADPH + H+ (R11765, EC 1.5.1.3). Catalysed by dihydrofolate reductase: Bsph_2724.
- Molybdoenzyme molybdenum cofactor => Guanylyl molybdenum cofactor. Molybdoenzyme molybdenum cofactor + GTP <=> Guanylyl molybdenum cofactor + Diphosphate (R11581, EC 2.7.7.77). Catalysed by molybdenum cofactor guanylyltransferase: Bsph_3319.
- 4-Amino-4-deoxychorismate => 4-Aminobenzoate. 4-Amino-4-deoxychorismate <=> 4-Aminobenzoate + Pyruvate (R05553, EC 4.1.3.38). Catalysed by 4-amino-4-deoxychorismate lyase: Bsph_0096.
- Chorismate => 4-Amino-4-deoxychorismate. Chorismate + 2 L-Glutamine + H2O <=> 4-Amino-4-deoxychorismate + 2 L-Glutamate + Ammonia (R12939, EC 2.6.1.123). Catalysed by 4-amino-4-deoxychorismate synthase (2-amino-4-deoxychorismate-forming) component II: Bsph_0095; 4-amino-4-deoxychorismate synthase (2-amino-4-deoxychorismate-forming) component I: Bsph_0094.
- THF-polyglutamate <=> THF-polyglutamate. ATP + THF-polyglutamate(n) + L-Glutamate <=> ADP + Orthophosphate + THF-polyglutamate(n+1) (R04241, EC 6.3.2.17). Catalysed by dihydrofolate synthase / folylpolyglutamate synthase: folC, Bsph_3962.

This pathway is Folate biosynthesis - Lysinibacillus sphaericus.
KEGG pathway lsp00790
Class: Metabolism > Metabolism of cofactors and vitamins

Modules complete in this genome
- Tetrahydrofolate biosynthesis, GTP => THF (M00126)
- Molybdenum cofactor biosynthesis, GTP => molybdenum cofactor (M00880)
- PreQ1 biosynthesis, GTP => 7-Aminomethyl-7-deazaguanine (M00988)
